Galactose metabolism - Pulveribacter suum
KEGG pathway melm00052
Organism: Pulveribacter suum (Prokaryotes > Bacteria > Betaproteobacteria > Pulveribacter)
Derived from the reference map by orthology, which does not show that the pathway is active here.
Class: Metabolism > Carbohydrate metabolism

Reactions:
alpha-D-Glucose <=> alpha-D-Glucose 6-phosphate. ATP + alpha-D-Glucose <=> ADP + alpha-D-Glucose 6-phosphate (R01786, EC 2.7.1.2). Catalysed by glucokinase: C7H73_03510.
D-Glucose 1-phosphate <=> UDP-glucose. UTP + D-Glucose 1-phosphate <=> Diphosphate + UDP-glucose (R00289, EC 2.7.7.9). Catalysed by UTP--glucose-1-phosphate uridylyltransferase: galU (C7H73_12070).
